MapMan bin: Cell cycle organisation > mitosis and meiosis > meiotic recombination > meiotic initiation > chromosome axis protein (ASY3)
Species: Calamus simplicifolius
Database: MapMan bin assignment (PLAZA 5.0)
Identifier: 13.3.5.1.5
Parent bin: Cell cycle organisation > mitosis and meiosis > meiotic recombination > meiotic initiation

Genes assigned to this bin (3):
- CALSI_Maker00036128
- CALSI_Maker00036109
- CALSI_Maker00036148
